Siroheme biosynthesis in Peptostreptococcus porci

Class: Porphyrin-containing compound metabolism. Proteins placed by automatic annotation (unreviewed entries).

Sub-pathway: sirohydrochlorin from precorrin-2
Step 1 of 1: precorrin-2 dehydrogenase (EC 1.3.1.76). Genes: FYJ71_05225 (A0A6N7XGP5)
  precorrin-2 + NAD(+) = sirohydrochlorin + NADH + 2 H(+) [RHEA:15613]
